Organism: Cannabis sativa Purple Kush
Source: Csativa_pkCyc enzyme list, placed on PMN pathways by enzyme name (computationally predicted pathway/genome database)

Steps:
1. (2S)-pinocembrin + a reduced [NADPH-hemoprotein reductase] + dioxygen => 2,5,7-trihydroxyflavanone + an oxidized [NADPH-hemoprotein reductase] + H2O (EC 1.14.14.162)
   no enzyme is linked to this step in the database
2. 2,5,7-trihydroxyflavanone + H+ <=> 1-phenyl-3-(2,4,6-trihydroxyphenyl)propane-1,3-dione (spontaneous)
3. UDP-α-D-glucose + 1-phenyl-3-(2,4,6-trihydroxyphenyl)propane-1,3-dione => 1-phenyl-3-(3-C-glucosyl-2,4,6-trihydroxyphenyl)propane-1,3-dione + UDP + H+ (EC 2.4.1.360)
   enzyme: 1-phenyl-3-(2,4,6-trihydroxyphenyl)propane-1,3-dione 3-C-glucosyltransferase, encoded by PK13127.1
4. 1-phenyl-3-(3-C-glucosyl-2,4,6-trihydroxyphenyl)propane-1,3-dione => 8-C-glucosyl chrysin + H2O (EC 4.2.1.M14)
   no enzyme is linked to this step in the database
5. 1-phenyl-3-(3-C-glucosyl-2,4,6-trihydroxyphenyl)propane-1,3-dione => H+ + 6-C-glucosyl chrysin + H2O (EC 4.2.1.M14)
   no enzyme is linked to this step in the database
   follows step 3

Genes (1): PK13127.1

This is the pathway pinocembrin C-glucosylation

Identifier: PWY-7189
Synonyms: C-glucosylchrysin biosynthesis
Pathway class: Flavone Biosynthesis
Linked pathways: (2S)-pinocembrin -> pinobanksin biosynthesis
Expected taxonomic range: Viridiplantae
Expected taxonomic range: Viridiplantae
References: PMID 17404902, 1824129, 16651765, 12026171, 11172671, 20647377, 19411659, 16494903

Summary (from the reference record of this pathway):
C-glycosides are widespread in the plant kingdom and have been shown to occur in at least 20 families of angiosperms. Moreover, they have also been found in insects and microbes [PMID 17404902] and are attributed to a broad range of biological activities. They act as antioxidants [PMID 1824129], show antimicrobial activity [PMID 16651765], facilitate mycorrhizal symbioses [PMID 12026171], screen and protect from UV and are valuable agents in preventing lipoprotein oxidation and cancer development [PMID 11172671] in humans. C-glycosideflavonoids represent the largest group of C-glycosides in plants and are especially dominant in cereals such as maize, wheat and rice [PMID 17404902]. The special attachment of the aglycone directly to the C1 of the pyranose ring of a sugar confers high structural stability to the C-glycosides which even withstand acidic treatment. The pathway has been shown to proceed via 2-hydroxyflavanone precursors. This first committed reaction of the pathway is catalyzed by a flavanone 2-hydroxylase which hydoxylates the corresponding flavanones [PMID 20647377]. The C-glycosyltransferase only acts on the open form of the 2-hydroxyflavanones, i.e. dibenzoylmethane tautomers which are subsequently glycosylated in either the 6C or 8C position of the A ring [PMID 19411659]. In vitro experiments showed that upon acidic treatment the 2-hydroxyflavanone glucosides were dehydrated to the corresponding flavones forming a mixture of 6C and 8C-glycosylflavones. However, in planta experiments demonstrated the existence of a C-glycosylflavanone dehydratase which preferentially catalyzed the formation of 6C-glycosylflavones [PMID 19411659]. C-glycosylflavones extracted from rice revealed a pattern of β-D-glucose attached to 6C and β-D-arabinopyranose attached to 8C of the A-ring whereas in wheat the pattern was β-D-glucose in 6C and β-D-xylopyranose in the 8C position [PMID 16494903]. To date the characterized C-glycosyltransferases only act on UDP-α-D-glucose in vitro [PMID 19411659] and the question whether or not one or more C-glycosyltransferases are involved in the pathway remains to be shown. Besides 8C-hexosyl chrysin and 6C-hexosyl chrysin various other C-glycosylflavones in cereals are produced from either (2S)-naringenin (see C-glycosylflavone biosynthesis I) or eriodictyol (see C-glycosylflavone biosynthesis II).
